beta-Alanine metabolism - Niabella ginsenosidivorans
KEGG pathway nia00410
Organism: Niabella ginsenosidivorans (Prokaryotes > Bacteria > Bacteroidota > Niabella)
The steps and any description are KEGG's general ones. This genome's genes are matched to them by orthology.
Class: Metabolism > Metabolism of other amino acids

Reactions
* beta-Alanine => Pantothenate. ATP + (R)-Pantoate + beta-Alanine <=> AMP + Diphosphate + Pantothenate (R02473, EC 6.3.2.1). Catalysed by pantoate--beta-alanine ligase: A8C56_09785.
* L-Aspartate => beta-Alanine. L-Aspartate <=> beta-Alanine + CO2 (R00489, EC 4.1.1.11). Catalysed by aspartate 1-decarboxylase: A8C56_09880.
* 3-Aminopropanal => beta-Alanine. 3-Aminopropanal + NAD+ + H2O <=> beta-Alanine + NADH + H+ (R00904, EC 1.2.1.3). Catalysed by aldehyde dehydrogenase (NAD+): A8C56_17435.
* 4-Aminobutyraldehyde => 4-Aminobutanoate. 4-Aminobutyraldehyde + NAD+ + H2O <=> 4-Aminobutanoate + NADH + H+ (R02549, EC 1.2.1.3). Catalysed by aldehyde dehydrogenase (NAD+): A8C56_17435.
